Cell cycle organisation > organelle division > plastid division > peptidoglycan system > UDP-N-acetylmuramic acid pentapeptide formation > enzyme MurE
Avicennia marina, MapMan bin assignment (PLAZA 5.0)

Identifier: 13.6.1.8.2.3
Parent bin: Cell cycle organisation > organelle division > plastid division > peptidoglycan system > UDP-N-acetylmuramic acid pentapeptide formation

Genes assigned to this bin (1):
- MSTRG.13839
